One subsystem of EMBL GEMs Pseudonocardia autotrophica NRRL B 16064, a genome-scale metabolic model of Pseudonocardia autotrophica NRRL B 16064: 15 reactions and 19 genes.
The model file names no subsystems; reactions are grouped by the subsystem or pathway that their identifiers have in BiGG, VMH, KEGG or MetaCyc, so a group may be only a fragment of its pathway.

1. Glycolaldehyde dehydrogenase, EC 1.2.1.21
   Glycolaldehyde + H2O + NAD+ → Glycolate + 2 H+ + NADH  (cytosol)
   Genes: WP_037039855.1 or WP_037042798.1 or WP_037049997.1

2. 2-amino-4-hydroxy-6-hydroxymethyldihydropteridine diphosphokinase
   ATP + 2 Amino 4 hydroxy 6 hydroxymethyl 7 8 dihydropteridine → AMP + H+ + 2 Amino 4 hydroxy 6 hydroxymethyl 7 8 dihydropteridine diphosphate  (cytosol)
   Genes: WP_037045239.1

3. Dihydropteroate synthase, EC 2.5.1.15
   4-Aminobenzoate + 2 Amino 4 hydroxy 6 hydroxymethyl 7 8 dihydropteridine diphosphate → Dihydropteroate + Diphosphate  (cytosol)
   Genes: WP_051737348.1 or WP_081923943.1

4. Aminomethyltransferase, EC 2.1.2.10
   5-Formyltetrahydrofolate + H+ → H2O + 5,10-Methenyltetrahydrofolate  (cytosol)
   Genes: WP_037040802.1 or WP_037054577.1 or WP_081924296.1

5. Methenyltetrahydrofolate cyclohydrolase, EC 3.5.4.9
   H2O + 5,10-Methenyltetrahydrofolate ⇌ 10-Formyltetrahydrofolate + H+  (cytosol)
   Genes: WP_037040047.1 or WP_037050613.1 or WP_037054580.1

6. Formyltetrahydrofolate deformylase, EC 3.5.1.10
   10-Formyltetrahydrofolate + H2O → Formate + H+ + 5,6,7,8-Tetrahydrofolate  (cytosol)
   Genes: WP_037051414.1 or WP_037054588.1 or WP_081924557.1

7. Formate-tetrahydrofolate ligase, EC 6.3.4.3
   ATP + Formate + 5,6,7,8-Tetrahydrofolate → 10-Formyltetrahydrofolate + ADP + Phosphate  (cytosol)
   Genes: WP_037040047.1

8. Glycine Cleavage System, EC 2.1.2.10
   Glycine + NAD+ + 5,6,7,8-Tetrahydrofolate → CO2 + 5,10-Methylenetetrahydrofolate + NADH + Ammonium  (cytosol)
   Genes: WP_037038973.1

9. Methylenetetrahydrofolate dehydrogenase (NADP), EC 1.5.1.5
   5,10-Methylenetetrahydrofolate + NADP+ ⇌ 5,10-Methenyltetrahydrofolate + NADPH  (cytosol)
   Genes: WP_037050613.1

10. Tetrahydrofolate aminomethyltransferase, EC 2.1.2.10
   H2O + 5,10-Methenyltetrahydrofolate → 5-Formyltetrahydrofolate + H+  (cytosol)

11. 5 formethyltetrahydrofolate cyclo ligase, EC 6.3.3.2
   5-Formyltetrahydrofolate + ATP → ADP + 5,10-Methenyltetrahydrofolate + Phosphate  (cytosol)
   Genes: WP_081924296.1

12. Methylenetetrahydrofolate dehydrogenase  NAD, EC 1.5.1.15
   5,10-Methylenetetrahydrofolate + NAD+ → 5,10-Methenyltetrahydrofolate + NADH  (cytosol)
   Genes: WP_037050613.1 or WP_037052135.1

13. 5,10-methylenetetrahydrofolate reductase (NADH), EC 1.5.1.20
   2 H+ + 5,10-Methylenetetrahydrofolate + NADH → 5-Methyltetrahydrofolate + NAD+  (cytosol)
   Genes: WP_037041296.1

14. 5,10-methylenetetrahydrofolate reductase (NADH), EC 1.5.1.20
   H+ + 5,10-Methylenetetrahydrofolate + NADH → 5-Methyltetrahydrofolate + NAD+  (cytosol)
   Genes: WP_037041296.1

15. 5 10 methylenetetrahydrofolatereductase  NADPH, EC 1.5.1.20
   2 H+ + 5,10-Methylenetetrahydrofolate + NADPH → 5-Methyltetrahydrofolate + NADP+  (cytosol)
   Genes: WP_037040049.1 or WP_037041296.1

Genes: WP_051737348.1, WP_081923943.1, WP_037040802.1, WP_037054577.1, WP_081924296.1, WP_037051414.1, WP_037054588.1, WP_081924557.1, WP_037040047.1, WP_037039855.1, WP_037042798.1, WP_037049997.1, WP_037038973.1, WP_037045239.1, WP_037050613.1, WP_037054580.1, WP_037052135.1, WP_037041296.1, WP_037040049.1

Subsystem: Folate Metabolism